Os03g0183800
Organism: Oryza sativa Japonica Group

Ligands in cell-cell communication lists:
1. Os02g0740700: listed by PlantPhoneDB; from orthologs
2. Q67VB1: listed by PlantPhoneDB; from orthologs